Organism: Avicennia marina
Source: MapMan bin assignment (PLAZA 5.0)

Genes assigned to this bin (1):
- MSTRG.3842

MapMan bin: Lipid metabolism > galactolipid and sulfolipid biosynthesis > galactolipid galactosyltransferase (SFR2)
Identifier: 5.3.4
Parent bin: Lipid metabolism > galactolipid and sulfolipid biosynthesis
